A KEGG organism pathway
Organism: Vulpes vulpes (red fox) (Eukaryotes > Animals > Mammals > Carnivora)
The steps and any description are KEGG's general ones. This genome's genes are matched to them by orthology.

[Reaction sequence 1]
1. Uracil <=> 5,6-Dihydrouracil. 5,6-Dihydrouracil + NADP+ <=> Uracil + NADPH + H+ (R00978, EC 1.3.1.2). Catalysed by dihydropyrimidine dehydrogenase (NADP+): DPYD (112918343).
2. 5,6-Dihydrouracil <=> 3-Ureidopropionate. 5,6-Dihydrouracil + H2O <=> 3-Ureidopropionate (R02269, EC 3.5.2.2). Catalysed by dihydropyrimidinase: DPYS (112917006).
3. 3-Ureidopropionate => beta-Alanine. 3-Ureidopropionate + H2O <=> beta-Alanine + CO2 + Ammonia (R00905, EC 3.5.1.6). Catalysed by beta-ureidopropionase: UPB1 (112907515).
4. New starting compound: Thymine <=> (R)-5,6-Dihydrothymine. (R)-5,6-Dihydrothymine + NADP+ <=> Thymine + NADPH + H+ (R01415, EC 1.3.1.2). Catalysed by dihydropyrimidine dehydrogenase (NADP+): DPYD.
5. (R)-5,6-Dihydrothymine <=> (R)-3-Ureidoisobutyrate. (R)-5,6-Dihydrothymine + H2O <=> (R)-3-Ureidoisobutyrate (R03055, EC 3.5.2.2). Catalysed by dihydropyrimidinase: DPYS.
6. (R)-3-Ureidoisobutyrate => (R)-3-Amino-2-methylpropanoate. (R)-3-Ureidoisobutyrate + H2O <=> (R)-3-Amino-2-methylpropanoate + CO2 + Ammonia (R04666, EC 3.5.1.6). Catalysed by beta-ureidopropionase: UPB1.

[Reaction sequence 2]
1. UDP => dUDP. dUDP + Thioredoxin disulfide + H2O <=> Thioredoxin + UDP (R02018, EC 1.17.4.1). Catalysed by ribonucleoside-diphosphate reductase subunit M1: RRM1 (112928709); ribonucleoside-diphosphate reductase subunit M2: RRM2 (112927720), RRM2B (112916984).
2. dUDP <=> dUTP. ATP + dUDP <=> ADP + dUTP (R02331, EC 2.7.4.6). Catalysed by nucleoside-diphosphate kinase: NME6 (112912156), NME1 (112917880), 112917881, NME4 (112909096), NME7 (112923489); adenylate/nucleoside-diphosphate kinase: AK9 (112925166).
3. dUTP => dUMP. dUTP + H2O <=> dUMP + Diphosphate (R02100, EC 3.6.1.23). Catalysed by dUTP diphosphatase: DUT (112920043).
4. dUMP => dTMP. dUMP + 5,10-Methylenetetrahydrofolate <=> Dihydrofolate + dTMP (R02101, EC 2.1.1.45). Catalysed by thymidylate synthase: TYMS (112925742).
5. dTMP => dTDP. ATP + dTMP <=> ADP + dTDP (R02094, EC 2.7.4.9). Catalysed by dTMP kinase: DTYMK (112911247).
6. dTDP <=> dTTP. ATP + dTDP <=> ADP + dTTP (R02093, EC 2.7.4.6). Catalysed by nucleoside-diphosphate kinase: NME6, NME1, 112917881, NME4, NME7; adenylate/nucleoside-diphosphate kinase: AK9.

[Reaction sequence 3]
1. UMP <=> UDP. ATP + UMP <=> ADP + UDP (R00158, EC 2.7.4.14). Catalysed by UMP-CMP kinase: CMPK1 (112914744); UMP-CMP kinase 2, mitochondrial: CMPK2 (112927769).
2. UDP <=> UTP. ATP + UDP <=> ADP + UTP (R00156, EC 2.7.4.6). Catalysed by nucleoside-diphosphate kinase: NME6, NME1, 112917881, NME4, NME7; adenylate/nucleoside-diphosphate kinase: AK9.
3. UTP => CTP. ATP + UTP + Ammonia <=> ADP + Orthophosphate + CTP (R00571, EC 6.3.4.2). Catalysed by CTP synthase: CTPS2 (112919145), CTPS1 (112908217). Alternatively: ATP + UTP + L-Glutamine + H2O <=> ADP + Orthophosphate + CTP + L-Glutamate (R00573, EC 6.3.4.2). Catalysed by CTP synthase: CTPS2, CTPS1.
4. CTP <=> CDP. ATP + CDP <=> ADP + CTP (R00570, EC 2.7.4.6). Catalysed by nucleoside-diphosphate kinase: NME6, NME1, 112917881, NME4, NME7; adenylate/nucleoside-diphosphate kinase: AK9.

[Reaction sequence 4]
1. ADP => dADP. dADP + Thioredoxin disulfide + H2O <=> Thioredoxin + ADP (R02017, EC 1.17.4.1). Catalysed by ribonucleoside-diphosphate reductase subunit M1: RRM1; ribonucleoside-diphosphate reductase subunit M2: RRM2, RRM2B.
2. dADP => dATP. ATP + dADP <=> ADP + dATP (R01137, EC 2.7.4.6). Catalysed by nucleoside-diphosphate kinase: NME6, NME1, 112917881, NME4, NME7; adenylate/nucleoside-diphosphate kinase: AK9.
3. New starting compound: GDP => dGDP. dGDP + Thioredoxin disulfide + H2O <=> GDP + Thioredoxin (R02019, EC 1.17.4.1). Catalysed by ribonucleoside-diphosphate reductase subunit M1: RRM1; ribonucleoside-diphosphate reductase subunit M2: RRM2, RRM2B.
4. dGDP => dGTP. ATP + dGDP <=> ADP + dGTP (R01857, EC 2.7.4.6). Catalysed by nucleoside-diphosphate kinase: NME6, NME1, 112917881, NME4, NME7; adenylate/nucleoside-diphosphate kinase: AK9.
5. New starting compound: CDP => dCDP. dCDP + Thioredoxin disulfide + H2O <=> Thioredoxin + CDP (R02024, EC 1.17.4.1). Catalysed by ribonucleoside-diphosphate reductase subunit M1: RRM1; ribonucleoside-diphosphate reductase subunit M2: RRM2, RRM2B.
6. dCDP <=> dCTP. ATP + dCDP <=> ADP + dCTP (R02326, EC 2.7.4.6). Catalysed by nucleoside-diphosphate kinase: NME6, NME1, 112917881, NME4, NME7; adenylate/nucleoside-diphosphate kinase: AK9.
7. New starting compound: UDP => dUDP. Reaction R02018 (RRM1, RRM2, RRM2B), as in step 1 of reaction sequence 2.
8. dUDP <=> dUTP. Reaction R02331 (NME6, NME1, 112917881, NME4, NME7, AK9), as in step 2 of reaction sequence 2.

[Reaction sequence 5]
1. L-Glutamine => Carbamoyl phosphate. 2 ATP + L-Glutamine + HCO3- + H2O <=> 2 ADP + Orthophosphate + L-Glutamate + Carbamoyl phosphate (R00575, EC 6.3.5.5). Catalysed by carbamoyl-phosphate synthase / aspartate carbamoyltransferase / dihydroorotase: CAD (112908478).
2. Carbamoyl phosphate => N-Carbamoyl-L-aspartate. Carbamoyl phosphate + L-Aspartate <=> Orthophosphate + N-Carbamoyl-L-aspartate (R01397, EC 2.1.3.2). Catalysed by carbamoyl-phosphate synthase / aspartate carbamoyltransferase / dihydroorotase: CAD.
3. N-Carbamoyl-L-aspartate <=> (S)-Dihydroorotate. (S)-Dihydroorotate + H2O <=> N-Carbamoyl-L-aspartate (R01993, EC 3.5.2.3). Catalysed by carbamoyl-phosphate synthase / aspartate carbamoyltransferase / dihydroorotase: CAD.
4. (S)-Dihydroorotate <=> Orotate. (S)-Dihydroorotate + Quinone <=> Orotate + Hydroquinone (R01868, EC 1.3.5.2). Catalysed by dihydroorotate dehydrogenase: DHODH (112929484).
5. Orotate + 5-Phospho-alpha-D-ribose 1-diphosphate <=> Orotidine 5'-phosphate. Orotidine 5'-phosphate + Diphosphate <=> Orotate + 5-Phospho-alpha-D-ribose 1-diphosphate (R01870, EC 2.4.2.10). Catalysed by uridine monophosphate synthetase: UMPS (112913509).
6. Orotidine 5'-phosphate => UMP. Orotidine 5'-phosphate <=> UMP + CO2 (R00965, EC 4.1.1.23). Catalysed by uridine monophosphate synthetase: UMPS.

[Further reactions]
- UMP => Uridine. UMP + H2O <=> Uridine + Orthophosphate (R00963, EC 3.1.3.5). Catalysed by 5'-nucleotidase: NT5C1A (112908202), NT5C (112920781), NT5M (112924969), NT5C1B (112932132), NT5C2 (112915593); 5'-nucleotidase: NT5E (112926432).
- Uridine => UMP. ATP + Uridine <=> ADP + UMP (R00964, EC 2.7.1.48). Catalysed by uridine kinase: UCK1 (112927829), UCK2 (112914567), UCKL1 (112932195).
- Uridine => UMP. UTP + Uridine <=> UDP + UMP (R00967). Catalysed by uridine kinase: UCK1, UCK2, UCKL1.
- Uridine => UMP. GTP + Uridine <=> GDP + UMP (R00968, EC 2.7.1.48). Catalysed by uridine kinase: UCK1, UCK2, UCKL1.
- Uridine => UMP. ITP + Uridine <=> IDP + UMP (R00970). Catalysed by uridine kinase: UCK1, UCK2, UCKL1.
- Uridine <=> Uracil. Uridine + Orthophosphate <=> Uracil + alpha-D-Ribose 1-phosphate (R01876, EC 2.4.2.3). Catalysed by uridine phosphorylase: UPP1 (112925830).
- Uridine => UMP. dGTP + Uridine <=> dGDP + UMP (R01880). Catalysed by uridine kinase: UCK1, UCK2, UCKL1.
- Uridine => UMP. dTTP + Uridine <=> dTDP + UMP (R02097). Catalysed by uridine kinase: UCK1, UCK2, UCKL1.
- Uridine => UMP. dCTP + Uridine <=> dCDP + UMP (R02327). Catalysed by uridine kinase: UCK1, UCK2, UCKL1.
- Uridine => UMP. dUTP + Uridine <=> dUDP + UMP (R02332). Catalysed by uridine kinase: UCK1, UCK2, UCKL1.
- UDP => UMP. UDP + H2O <=> UMP + Orthophosphate (R00155, EC 3.6.1.5, 3.6.1.6). Catalysed by apyrase: ENTPD3 (112921630), ENTPD1 (112914147), ENTPD8 (112911431); ectonucleoside triphosphate diphosphohydrolase 5/6: ENTPD6 (112933230), ENTPD5 (112927264); ectonucleoside triphosphate diphosphohydrolase 4: ENTPD4 (112926807).
- dUMP => dUDP. ATP + dUMP <=> ADP + dUDP (R02098, EC 2.7.4.9). Catalysed by dTMP kinase: DTYMK.
- dUMP => Deoxyuridine. dUMP + H2O <=> Deoxyuridine + Orthophosphate (R02102, EC 3.1.3.5, 3.1.3.89). Catalysed by 5'-nucleotidase: NT5C1A, NT5C, NT5M, NT5C1B, NT5C2; 5'-deoxynucleotidase: HDDC2 (112930931); 5'-nucleotidase: NT5E.
- Deoxyuridine => dUMP. ATP + Deoxyuridine <=> ADP + dUMP (R02099, EC 2.7.1.21). Catalysed by thymidine kinase: TK1 (112920852), TK2 (112929384).
- Deoxyuridine <=> Uracil. Deoxyuridine + Orthophosphate <=> Uracil + 2-Deoxy-D-ribose 1-phosphate (R02484, EC 2.4.2.3). Catalysed by uridine phosphorylase: UPP1.
- dTMP => Thymidine. dTMP + H2O <=> Thymidine + Orthophosphate (R01569, EC 3.1.3.5, 3.1.3.89). Catalysed by 5'-nucleotidase: NT5C1A, NT5C, NT5M, NT5C1B, NT5C2; 5'-deoxynucleotidase: HDDC2; 5'-nucleotidase: NT5E.
- Thymidine => dTMP. ATP + Thymidine <=> ADP + dTMP (R01567, EC 2.7.1.21). Catalysed by thymidine kinase: TK1, TK2.
- dTDP => dTMP. dTDP + H2O <=> dTMP + Orthophosphate (R02092, EC 3.6.1.5). Catalysed by apyrase: ENTPD3, ENTPD1, ENTPD8.
- dTTP => dTDP. dTTP + H2O <=> dTDP + Orthophosphate (R02095, EC 3.6.1.5). Catalysed by apyrase: ENTPD3, ENTPD1, ENTPD8.
- dTTP => dTMP. dTTP + H2O <=> dTMP + Diphosphate (R11323, EC 3.6.1.9, 3.6.1.-). Catalysed by ectonucleotide pyrophosphatase/phosphodiesterase family member 1/3: ENPP1 (112912249), ENPP3 (112913792); putative bifunctional nucleoside triphosphate pyrophosphatase / methyltransferase: ASMTL (112908948).
- UTP => UDP. UTP + H2O <=> UDP + Orthophosphate (R00159, EC 3.6.1.5). Catalysed by apyrase: ENTPD3, ENTPD1, ENTPD8.
- UTP => UMP. UTP + H2O <=> UMP + Diphosphate (R00662, EC 3.6.1.9, 3.6.1.-). Catalysed by ectonucleotide pyrophosphatase/phosphodiesterase family member 1/3: ENPP1, ENPP3; putative bifunctional nucleoside triphosphate pyrophosphatase / methyltransferase: ASMTL.
- CTP => CMP. CTP + H2O <=> CMP + Diphosphate (R00515, EC 3.6.1.9, 3.6.1.-). Catalysed by ectonucleotide pyrophosphatase/phosphodiesterase family member 1/3: ENPP1, ENPP3; putative bifunctional nucleoside triphosphate pyrophosphatase / methyltransferase: ASMTL.
- Cytidine => CMP. ATP + Cytidine <=> ADP + CMP (R00513, EC 2.7.1.48). Catalysed by uridine kinase: UCK1, UCK2, UCKL1.
- CMP => Cytidine. CMP + H2O <=> Cytidine + Orthophosphate (R00511, EC 3.1.3.5, 3.1.3.91). Catalysed by 5'-nucleotidase: NT5C1A, NT5C, NT5M, NT5C1B, NT5C2; 5'-nucleotidase: NT5E; 7-methylguanosine nucleotidase: NT5C3B (112910770), NT5C3A (112935384).
- Cytidine => CMP. UTP + Cytidine <=> UDP + CMP (R00516). Catalysed by uridine kinase: UCK1, UCK2, UCKL1.
- CMP <=> CDP. ATP + CMP <=> ADP + CDP (R00512, EC 2.7.4.14). Catalysed by UMP-CMP kinase: CMPK1; UMP-CMP kinase 2, mitochondrial: CMPK2.
- CDP => CMP. CDP + H2O <=> CMP + Orthophosphate (R00514, EC 3.6.1.5). Catalysed by apyrase: ENTPD3, ENTPD1, ENTPD8.
- dCTP => dCMP. dCTP + H2O <=> dCMP + Diphosphate (R01668, EC 3.6.1.12). Catalysed by dCTP diphosphatase: DCTPP1 (112929235).
- dCMP => dUMP. dCMP + H2O <=> dUMP + Ammonia (R01663, EC 3.5.4.12). Catalysed by dCMP deaminase: DCTD (112932842).
- dCMP => Deoxycytidine. dCMP + H2O <=> Deoxycytidine + Orthophosphate (R01664, EC 3.1.3.5, 3.1.3.89). Catalysed by 5'-nucleotidase: NT5C1A, NT5C, NT5M, NT5C1B, NT5C2; 5'-deoxynucleotidase: HDDC2; 5'-nucleotidase: NT5E.
- Deoxycytidine => dCMP. ATP + Deoxycytidine <=> ADP + dCMP (R01666, EC 2.7.1.74). Catalysed by deoxycitidine/deoxyadenosine/deoxyguanosine kinase: DCK (112923681).
- dCMP <=> dCDP. ATP + dCMP <=> ADP + dCDP (R01665, EC 2.7.4.14). Catalysed by UMP-CMP kinase: CMPK1; UMP-CMP kinase 2, mitochondrial: CMPK2.
- 2'-Deoxy-5-hydroxymethylcytidine-5'-diphosphate => 2'-Deoxy-5-hydroxymethylcytidine-5'-triphosphate. 2'-Deoxy-5-hydroxymethylcytidine-5'-diphosphate + ATP <=> 2'-Deoxy-5-hydroxymethylcytidine-5'-triphosphate + ADP (R00139, EC 2.7.4.6). Catalysed by nucleoside-diphosphate kinase: NME6, NME1, 112917881, NME4, NME7.
- Deoxycytidine => Deoxyuridine. Deoxycytidine + H2O <=> Deoxyuridine + Ammonia (R02485, EC 3.5.4.5). Catalysed by cytidine deaminase: CDA (112929826).
- Cytidine => CMP. GTP + Cytidine <=> GDP + CMP (R00517, EC 2.7.1.48). Catalysed by uridine kinase: UCK1, UCK2, UCKL1.
- Cytidine => CMP. dATP + Cytidine <=> dADP + CMP (R01548). Catalysed by uridine kinase: UCK1, UCK2, UCKL1.
- Cytidine => Uridine. Cytidine + H2O <=> Uridine + Ammonia (R01878, EC 3.5.4.5). Catalysed by cytidine deaminase: CDA.
- Cytidine => CMP. dGTP + Cytidine <=> dGDP + CMP (R02091). Catalysed by uridine kinase: UCK1, UCK2, UCKL1.
- Cytidine => CMP. dCTP + Cytidine <=> dCDP + CMP (R02371). Catalysed by uridine kinase: UCK1, UCK2, UCKL1.
- Cytidine => CMP. dUTP + Cytidine <=> dUDP + CMP (R02372). Catalysed by uridine kinase: UCK1, UCK2, UCKL1.
- CTP => CDP. CTP + H2O <=> CDP + Orthophosphate (R00569, EC 3.6.1.5). Catalysed by apyrase: ENTPD3, ENTPD1, ENTPD8.
- P1,P4-Bis(5'-uridyl) tetraphosphate => UTP. P1,P4-Bis(5'-uridyl) tetraphosphate + H2O <=> UTP + UMP (R00969, EC 3.6.1.17). Catalysed by bis(5'-nucleosidyl)-tetraphosphatase: NUDT2 (112927541).

[Compounds on the reference map, across all species]
UDP; DNA; RNA; CMP; CTP; L-Glutamine; UTP; Urea; beta-Alanine; UMP; Uracil; CDP; 5-Phospho-alpha-D-ribose 1-diphosphate; Carbamoyl phosphate; Thymine; Thymidine; 3-Oxopropanoate; dCMP; Orotate; Uridine; (S)-Dihydroorotate; dTDP; dTMP; dUMP; Cytosine; Malonate; 5,6-Dihydrouracil; N-Carbamoyl-L-aspartate; dCTP; dTTP; dUTP; Cytidine; Deoxyuridine; 2-Deoxy-D-ribose 1-phosphate; dCDP; Barbiturate; Deoxycytidine; 3',5'-Cyclic CMP; 3-Hydroxypropanoate; Orotidine 5'-phosphate; Pseudouridine 5'-phosphate; (R)-3-Amino-2-methylpropanoate; dUDP; 3'-UMP; Carbamate; Pseudouridine; Methylmalonate; 2',3'-Cyclic CMP; 2',3'-Cyclic UMP; 5-Methylcytosine; 3-Ureidopropionate; 5-Hydroxymethyldeoxycytidylate; 5-Methylbarbiturate; 3'-CMP; P1,P4-Bis(5'-uridyl) tetraphosphate; 2'-Deoxy-5-hydroxymethylcytidine-5'-diphosphate; 2'-Deoxy-5-hydroxymethylcytidine-5'-triphosphate; 3-Oxo-3-ureidopropanoate; (Z)-3-Ureidoacrylate peracid; (Z)-3-Peroxyaminoacrylate; Aminoacrylate; Ureidoacrylate; 3-Oxo-3-ureidoisobutyrate; (R)-5,6-Dihydrothymine; (R)-3-Ureidoisobutyrate; 3',5'-Cyclic UMP

This pathway is Pyrimidine metabolism - Vulpes vulpes (red fox).
KEGG pathway vvp00240
Class: Metabolism > Nucleotide metabolism

[Modules complete in this genome]
- Pyrimidine degradation, uracil => beta-alanine, thymine => 3-aminoisobutanoate (M00046)
- Pyrimidine ribonucleotide biosynthesis, UMP => UDP/UTP,CDP/CTP (M00052)
- Deoxyribonucleotide biosynthesis, ADP/GDP/CDP/UDP => dATP/dGTP/dCTP/dUTP (M00053)
- Pyrimidine deoxyribonucleotide biosynthesis, UDP => dTTP (M00938)

[Related pathways]
- Pentose phosphate pathway; Arginine biosynthesis; Alanine, aspartate and glutamate metabolism; Valine, leucine and isoleucine degradation; beta-Alanine metabolism
